Organism: Tumebacillus permanentifrigoris. Proteins placed by automatic annotation (unreviewed entries).

Member: N-acetylmuramic acid 6-phosphate etherase (EC 4.2.1.126). Genes: murQ (C7459_103166, A0A316DD62)
  N-acetyl-D-muramate 6-phosphate + H2O = N-acetyl-D-glucosamine 6-phosphate + (R)-lactate [RHEA:26410]

Pathway: N-acetylmuramate degradation (amino-sugar metabolism) in Tumebacillus permanentifrigoris.
